Organism: Janibacter melonis. Proteins placed by automatic annotation (unreviewed entries).

Sub-pathway: FMN from riboflavin (ATP route)
Step 1 of 1: riboflavin kinase (EC 2.7.1.26); FAD synthase (EC 2.7.7.2). Genes: AWH69_10005 (A0A176QAQ8)
  riboflavin + ATP = FMN + ADP + H(+) [RHEA:14357]
  FMN + ATP + H(+) = FAD + diphosphate [RHEA:17237]

Pathway: FMN biosynthesis (cofactor biosynthesis) in Janibacter melonis.
